Sopen03g004850 targets
Solanum pennellii, PlantRegMap

Method: promoter scan with the factor's binding motif, no further support

Genes with the motif in their promoter (806):
Sopen00g002060 Sopen00g002160 Sopen00g003950 Sopen00g004220 Sopen00g004540 Sopen00g006780 Sopen00g007350 Sopen00g008710 Sopen00g008830 Sopen00g010090 Sopen00g011550 Sopen00g011830 Sopen00g011910 Sopen00g012350 Sopen01g001830 Sopen01g001950 Sopen01g002670 Sopen01g003170 Sopen01g003310 Sopen01g003380 Sopen01g003910 Sopen01g005060 Sopen01g005160 Sopen01g005490 Sopen01g005820
Sopen01g006410 Sopen01g006500 Sopen01g008260 Sopen01g008420 Sopen01g009130 Sopen01g009720 Sopen01g010290 Sopen01g012500 Sopen01g012570 Sopen01g012610 Sopen01g013850 Sopen01g014000 Sopen01g014840 Sopen01g015350 Sopen01g015450 Sopen01g015900 Sopen01g016130 Sopen01g016140 Sopen01g016170 Sopen01g016450 Sopen01g016580 Sopen01g017060 Sopen01g017260 Sopen01g018920 Sopen01g019000
Sopen01g019040 Sopen01g019660 Sopen01g019690 Sopen01g020590 Sopen01g020610 Sopen01g020700 Sopen01g020910 Sopen01g020970 Sopen01g022160 Sopen01g022210 Sopen01g022280 Sopen01g022500 Sopen01g022690 Sopen01g022770 Sopen01g023510 Sopen01g023550 Sopen01g023840 Sopen01g023850 Sopen01g024850 Sopen01g025570 Sopen01g026810 Sopen01g027380 Sopen01g027480 Sopen01g027630 Sopen01g027640
Sopen01g028480 Sopen01g028650 Sopen01g028870 Sopen01g028920 Sopen01g029640 Sopen01g030260 Sopen01g030310 Sopen01g030640 Sopen01g031300 Sopen01g032370 Sopen01g032820 Sopen01g032830 Sopen01g033300 Sopen01g033310 Sopen01g033720 Sopen01g033740 Sopen01g034240 Sopen01g034370 Sopen01g034400 Sopen01g034460 Sopen01g035000 Sopen01g037010 Sopen01g037020 Sopen01g037970 Sopen01g038470
Sopen01g040590 Sopen01g041630 Sopen01g041640 Sopen01g041770 Sopen01g043740 Sopen01g043850 Sopen01g043860 Sopen01g045280 Sopen01g045370 Sopen01g045460 Sopen01g046430 Sopen01g047260 Sopen01g047670 Sopen01g048560 Sopen01g048590 Sopen01g048620 Sopen01g048720 Sopen01g049100 Sopen01g051610 Sopen02g001860 Sopen02g001940 Sopen02g002040 Sopen02g002060 Sopen02g002370 Sopen02g002690
Sopen02g003940 Sopen02g004150 Sopen02g005480 Sopen02g006040 Sopen02g007380 Sopen02g007390 Sopen02g007420 Sopen02g007720 Sopen02g007870 Sopen02g008420 Sopen02g008960 Sopen02g009240 Sopen02g009290 Sopen02g010070 Sopen02g011850 Sopen02g012630 Sopen02g012830 Sopen02g012860 Sopen02g013770 Sopen02g013940 Sopen02g015740 Sopen02g015900 Sopen02g015930 Sopen02g016050 Sopen02g016660
Sopen02g016850 Sopen02g017220 Sopen02g018040 Sopen02g018130 Sopen02g018140 Sopen02g018220 Sopen02g018520 Sopen02g018870 Sopen02g019290 Sopen02g019770 Sopen02g020750 Sopen02g021150 Sopen02g021730 Sopen02g022570 Sopen02g022780 Sopen02g022890 Sopen02g023120 Sopen02g024060 Sopen02g025480 Sopen02g025640 Sopen02g027030 Sopen02g027050 Sopen02g027780 Sopen02g029770 Sopen02g030710
Sopen02g031950 Sopen02g033140 Sopen02g033280 Sopen02g033300 Sopen02g033310 Sopen02g033370 Sopen02g034240 Sopen02g034370 Sopen02g034400 Sopen02g034420 Sopen02g034700 Sopen02g035180 Sopen02g035440 Sopen02g035570 Sopen02g035970 Sopen02g036550 Sopen03g001140 Sopen03g002100 Sopen03g002370 Sopen03g002910 Sopen03g002990 Sopen03g003250 Sopen03g003600 Sopen03g003840 Sopen03g004690
Sopen03g005970 Sopen03g006380 Sopen03g007040 Sopen03g007370 Sopen03g007790 Sopen03g007890 Sopen03g008230 Sopen03g008560 Sopen03g008860 Sopen03g009560 Sopen03g010320 Sopen03g011220 Sopen03g011600 Sopen03g011840 Sopen03g012670 Sopen03g013290 Sopen03g014200 Sopen03g015290 Sopen03g015790 Sopen03g016110 Sopen03g016750 Sopen03g017080 Sopen03g018240 Sopen03g018580 Sopen03g018710
Sopen03g019880 Sopen03g020580 Sopen03g021390 Sopen03g021520 Sopen03g021530 Sopen03g021930 Sopen03g022220 Sopen03g022960 Sopen03g023100 Sopen03g026750 Sopen03g027410 Sopen03g028400 Sopen03g028490 Sopen03g028520 Sopen03g029950 Sopen03g030120 Sopen03g030980 Sopen03g032430 Sopen03g033260 Sopen03g035930 Sopen03g036520 Sopen03g036930 Sopen03g037960 Sopen03g038190 Sopen03g039500
Sopen03g039560 Sopen03g039670 Sopen03g040590 Sopen03g040820 Sopen03g041310 Sopen03g041330 Sopen04g001250 Sopen04g001860 Sopen04g003660 Sopen04g003700 Sopen04g004880 Sopen04g005040 Sopen04g005610 Sopen04g005620 Sopen04g006420 Sopen04g008290 Sopen04g008770 Sopen04g009050 Sopen04g009160 Sopen04g010160 Sopen04g010590 Sopen04g011020 Sopen04g012690 Sopen04g012730 Sopen04g013760
Sopen04g013830 Sopen04g013880 Sopen04g014230 Sopen04g014440 Sopen04g015990 Sopen04g016000 Sopen04g016560 Sopen04g016740 Sopen04g019050 Sopen04g019140 Sopen04g019200 Sopen04g020480 Sopen04g021340 Sopen04g021490 Sopen04g021860 Sopen04g022280 Sopen04g023250 Sopen04g023260 Sopen04g023660 Sopen04g023910 Sopen04g023980 Sopen04g024650 Sopen04g025850 Sopen04g026070 Sopen04g026250
Sopen04g026300 Sopen04g027960 Sopen04g028170 Sopen04g028180 Sopen04g028330 Sopen04g028440 Sopen04g030270 Sopen04g031280 Sopen04g031410 Sopen04g031750 Sopen04g034480 Sopen04g035080 Sopen04g035110 Sopen04g035180 Sopen04g035630 Sopen04g035790 Sopen05g001140 Sopen05g001290 Sopen05g001570 Sopen05g001860 Sopen05g001940 Sopen05g002050 Sopen05g003670 Sopen05g003970 Sopen05g004320
Sopen05g004570 Sopen05g005660 Sopen05g006430 Sopen05g007030 Sopen05g008070 Sopen05g008410 Sopen05g009210 Sopen05g009880 Sopen05g010340 Sopen05g011350 Sopen05g012500 Sopen05g012700 Sopen05g012760 Sopen05g013900 Sopen05g014750 Sopen05g015050 Sopen05g017110 Sopen05g017240 Sopen05g017250 Sopen05g017470 Sopen05g017600 Sopen05g019120 Sopen05g019800 Sopen05g021380 Sopen05g021710
Sopen05g021920 Sopen05g022580 Sopen05g023400 Sopen05g023610 Sopen05g023810 Sopen05g024890 Sopen05g024930 Sopen05g026090 Sopen05g026690 Sopen05g026780 Sopen05g028510 Sopen05g028540 Sopen05g029150 Sopen05g029590 Sopen05g030540 Sopen05g031470 Sopen05g031860 Sopen05g032120 Sopen05g033490 Sopen05g033920 Sopen05g034780 Sopen06g001140 Sopen06g001150 Sopen06g002250 Sopen06g002550
Sopen06g002920 Sopen06g003460 Sopen06g003470 Sopen06g005460 Sopen06g005590 Sopen06g006100 Sopen06g007000 Sopen06g008430 Sopen06g009120 Sopen06g010410 Sopen06g010570 Sopen06g011980 Sopen06g012060 Sopen06g012310 Sopen06g013110 Sopen06g013130 Sopen06g013970 Sopen06g014390 Sopen06g015340 Sopen06g016010 Sopen06g016250 Sopen06g017990 Sopen06g019260 Sopen06g019460 Sopen06g019920
Sopen06g020690 Sopen06g020760 Sopen06g021340 Sopen06g022370 Sopen06g022420 Sopen06g023190 Sopen06g023560 Sopen06g023840 Sopen06g025070 Sopen06g025230 Sopen06g026000 Sopen06g027110 Sopen06g028040 Sopen06g028340 Sopen06g028800 Sopen06g030220 Sopen06g032090 Sopen06g032210 Sopen06g032360 Sopen06g032430 Sopen06g032920 Sopen06g032930 Sopen06g032960 Sopen06g033060 Sopen06g033340
Sopen06g033430 Sopen06g033990 Sopen06g034770 Sopen06g035340 Sopen06g035780 Sopen07g002280 Sopen07g004560 Sopen07g005740 Sopen07g006660 Sopen07g006720 Sopen07g006770 Sopen07g007040 Sopen07g007170 Sopen07g007680 Sopen07g008030 Sopen07g008050 Sopen07g008870 Sopen07g009520 Sopen07g009530 Sopen07g010270 Sopen07g010570 Sopen07g010690 Sopen07g011110 Sopen07g011820 Sopen07g012490
Sopen07g012630 Sopen07g012640 Sopen07g012930 Sopen07g013040 Sopen07g013730 Sopen07g014480 Sopen07g015230 Sopen07g015340 Sopen07g016140 Sopen07g016200 Sopen07g016700 Sopen07g017480 Sopen07g017660 Sopen07g017810 Sopen07g018190 Sopen07g018260 Sopen07g018900 Sopen07g019290 Sopen07g019500 Sopen07g020430 Sopen07g021010 Sopen07g021240 Sopen07g023090 Sopen07g023160 Sopen07g023790
Sopen07g024230 Sopen07g024580 Sopen07g025560 Sopen07g025600 Sopen07g025950 Sopen07g026330 Sopen07g027650 Sopen07g027930 Sopen07g028690 Sopen07g031660 Sopen07g031900 Sopen07g032100 Sopen07g032570 Sopen07g033430 Sopen07g033860 Sopen07g034030 Sopen07g034350 Sopen08g002950 Sopen08g003200 Sopen08g004890 Sopen08g005070 Sopen08g005890 Sopen08g006660 Sopen08g007080 Sopen08g007370
Sopen08g007810 Sopen08g007820 Sopen08g008460 Sopen08g009030 Sopen08g009230 Sopen08g009320 Sopen08g010090 Sopen08g010830 Sopen08g011300 Sopen08g011310 Sopen08g011780 Sopen08g011890 Sopen08g012570 Sopen08g012690 Sopen08g013280 Sopen08g013860 Sopen08g014000 Sopen08g014140 Sopen08g014150 Sopen08g014720 Sopen08g015220 Sopen08g016480 Sopen08g017490 Sopen08g017530 Sopen08g017960
Sopen08g017980 Sopen08g018510 Sopen08g018740 Sopen08g018770 Sopen08g019780 Sopen08g019790 Sopen08g020480 Sopen08g020580 Sopen08g020610 Sopen08g020910 Sopen08g020970 Sopen08g021680 Sopen08g022530 Sopen08g023330 Sopen08g023900 Sopen08g024540 Sopen08g025130 Sopen08g025280 Sopen08g026670 Sopen08g027260 Sopen08g027620 Sopen08g027710 Sopen08g027980 Sopen08g028490 Sopen08g028570
Sopen08g028860 Sopen08g030400 Sopen08g031560 Sopen09g001100 Sopen09g002470 Sopen09g003040 Sopen09g003120 Sopen09g003560 Sopen09g004040 Sopen09g005340 Sopen09g005490 Sopen09g005830 Sopen09g005910 Sopen09g007480 Sopen09g008290 Sopen09g008310 Sopen09g008590 Sopen09g008720 Sopen09g008970 Sopen09g009530 Sopen09g011170 Sopen09g011280 Sopen09g011970 Sopen09g012160 Sopen09g012490
Sopen09g012950 Sopen09g014330 Sopen09g015200 Sopen09g015560 Sopen09g015840 Sopen09g019860 Sopen09g019960 Sopen09g019970 Sopen09g020340 Sopen09g020730 Sopen09g020900 Sopen09g021030 Sopen09g021580 Sopen09g022980 Sopen09g023070 Sopen09g023260 Sopen09g025230 Sopen09g025930 Sopen09g026190 Sopen09g026250 Sopen09g027520 Sopen09g027690 Sopen09g028790 Sopen09g028860 Sopen09g028980
Sopen09g029190 Sopen09g029250 Sopen09g029340 Sopen09g029350 Sopen09g029390 Sopen09g029640 Sopen09g029960 Sopen09g030260 Sopen09g030510 Sopen09g030960 Sopen09g031110 Sopen09g031140 Sopen09g032390 Sopen09g035780 Sopen10g001070 Sopen10g001630 Sopen10g002690 Sopen10g004710 Sopen10g006060 Sopen10g007500 Sopen10g007640 Sopen10g010640 Sopen10g011400 Sopen10g012540 Sopen10g012570
Sopen10g012740 Sopen10g012790 Sopen10g012850 Sopen10g013030 Sopen10g013250 Sopen10g013650 Sopen10g013920 Sopen10g014040 Sopen10g014140 Sopen10g015000 Sopen10g015380 Sopen10g016430 Sopen10g017400 Sopen10g017440 Sopen10g017680 Sopen10g018160 Sopen10g018210 Sopen10g018350 Sopen10g018670 Sopen10g019330 Sopen10g019470 Sopen10g019580 Sopen10g021010 Sopen10g021380 Sopen10g022290
Sopen10g022800 Sopen10g023410 Sopen10g023520 Sopen10g024010 Sopen10g024020 Sopen10g024080 Sopen10g024140 Sopen10g024700 Sopen10g024850 Sopen10g024940 Sopen10g024970 Sopen10g024980 Sopen10g026290 Sopen10g027280 Sopen10g027860 Sopen10g027890 Sopen10g028100 Sopen10g028180 Sopen10g028950 Sopen10g029550 Sopen10g030220 Sopen10g030620 Sopen10g030650 Sopen10g030680 Sopen10g030860
Sopen10g031550 Sopen10g031650 Sopen10g031780 Sopen10g033550 Sopen10g033620 Sopen10g033880 Sopen10g034170 Sopen10g034420 Sopen10g034850 Sopen10g035790 Sopen11g001160 Sopen11g001280 Sopen11g002350 Sopen11g002390 Sopen11g002680 Sopen11g003130 Sopen11g003140 Sopen11g003230 Sopen11g003310 Sopen11g003680 Sopen11g003820 Sopen11g004200 Sopen11g005840 Sopen11g006360 Sopen11g007460
Sopen11g007510 Sopen11g008260 Sopen11g008720 Sopen11g008830 Sopen11g008840 Sopen11g009690 Sopen11g009810 Sopen11g010210 Sopen11g011860 Sopen11g012370 Sopen11g012770 Sopen11g013230 Sopen11g013480 Sopen11g014380 Sopen11g014860 Sopen11g014930 Sopen11g016330 Sopen11g018110 Sopen11g018550 Sopen11g018640 Sopen11g018960 Sopen11g020500 Sopen11g020970 Sopen11g021070 Sopen11g021950
Sopen11g021960 Sopen11g022040 Sopen11g022370 Sopen11g022710 Sopen11g022810 Sopen11g023580 Sopen11g024590 Sopen11g025400 Sopen11g025800 Sopen11g025850 Sopen11g025930 Sopen11g026380 Sopen11g026390 Sopen11g026540 Sopen11g026840 Sopen11g027170 Sopen11g027650 Sopen11g028490 Sopen11g028520 Sopen11g028730 Sopen11g029030 Sopen11g029790 Sopen11g030290 Sopen12g001780 Sopen12g001920
Sopen12g002030 Sopen12g003020 Sopen12g003190 Sopen12g003710 Sopen12g003800 Sopen12g003900 Sopen12g004080 Sopen12g004210 Sopen12g005220 Sopen12g006130 Sopen12g006500 Sopen12g006860 Sopen12g007350 Sopen12g007480 Sopen12g008510 Sopen12g008770 Sopen12g009560 Sopen12g009580 Sopen12g010020 Sopen12g010370 Sopen12g010450 Sopen12g012250 Sopen12g012260 Sopen12g012330 Sopen12g012490
Sopen12g012700 Sopen12g013490 Sopen12g014060 Sopen12g014340 Sopen12g015610 Sopen12g016190 Sopen12g016440 Sopen12g016550 Sopen12g017310 Sopen12g019710 Sopen12g020380 Sopen12g021030 Sopen12g021580 Sopen12g022370 Sopen12g022390 Sopen12g022810 Sopen12g022820 Sopen12g023220 Sopen12g026080 Sopen12g027810 Sopen12g027830 Sopen12g027940 Sopen12g028600 Sopen12g029050 Sopen12g030140
Sopen12g030600 Sopen12g031010 Sopen12g031160 Sopen12g031290 Sopen12g032270 Sopen12g034130
